Organism: Desulfobaculum xiamenense. Proteins placed by automatic annotation (unreviewed entries).

Sub-pathway: pyridoxine 5'-phosphate from D-erythrose 4-phosphate
Step 5 of 5: pyridoxine 5'-phosphate synthase (EC 2.6.99.2). Genes: pdxJ (GGQ74_000395, A0A846QMV3)
  3-amino-2-oxopropyl phosphate + 1-deoxy-D-xylulose 5-phosphate = pyridoxine 5'-phosphate + phosphate + 2 H2O + H(+) [RHEA:15265]

Pathway: pyridoxine 5'-phosphate biosynthesis (cofactor biosynthesis) in Desulfobaculum xiamenense.
